Organism: Hypocryptadius cinnamomeus. Proteins placed by automatic annotation (unreviewed entries).

Sub-pathway: acetoacetate from (S)-3-hydroxy-3-methylglutaryl-CoA
Step 1 of 1: hydroxymethylglutaryl-CoA lyase (EC 4.1.3.4). Genes: Hmgcl (HYPCIN_R00627, A0A7L2Q4I1)
  (3S)-3-hydroxy-3-methylglutaryl-CoA = acetoacetate + acetyl-CoA [RHEA:24404]

Pathway: (S)-3-hydroxy-3-methylglutaryl-CoA degradation (metabolic intermediate metabolism) in Hypocryptadius cinnamomeus.
